# Protein modification > phosphorylation > protein kinase (NEK)

Organism: Beta vulgaris subsp. vulgaris
Source: MapMan bin assignment (MapMan store resource 534)

Genes assigned to this bin (5):
- bv4_083660_worq
- bv5_119860_yrix
- bv7_171020_rdne
- bv3_061020_uqxg
- bv4_072330_hunn

Identifier: 18.4.14
Parent bin: Protein modification > phosphorylation
